Pathway: Fructose and mannose metabolism - Acholeplasma oculi
KEGG pathway aoc00051
Organism: Acholeplasma oculi (Prokaryotes > Bacteria > Mycoplasmatota > Acholeplasma)
Projected from a reference pathway through KEGG orthologs, so not all of it need apply to this organism.
Class: Metabolism > Carbohydrate metabolism

Reactions:
D-Fructose => D-Fructose 6-phosphate. ATP + D-Fructose <=> ADP + D-Fructose 6-phosphate (R00760, EC 2.7.1.4). Catalysed by fructokinase: Aocu_03660.
D-Fructose 6-phosphate => D-Fructose 1,6-bisphosphate. ATP + D-Fructose 6-phosphate <=> ADP + D-Fructose 1,6-bisphosphate (R00756, EC 2.7.1.11). Catalysed by 6-phosphofructokinase 1: pfkA2 (Aocu_04010); ATP-dependent phosphofructokinase / diphosphate-dependent phosphofructokinase: pfkA1 (Aocu_04000).
D-Fructose 6-phosphate <=> D-Fructose 1,6-bisphosphate. Diphosphate + D-Fructose 6-phosphate <=> Orthophosphate + D-Fructose 1,6-bisphosphate (R00764, EC 2.7.1.90). Catalysed by ATP-dependent phosphofructokinase / diphosphate-dependent phosphofructokinase: pfkA1.
D-Fructose 1,6-bisphosphate <=> D-Glyceraldehyde 3-phosphate. D-Fructose 1,6-bisphosphate <=> Glycerone phosphate + D-Glyceraldehyde 3-phosphate (R01068, EC 4.1.2.13). Catalysed by fructose-bisphosphate aldolase, class II: fba (Aocu_14470).
D-Glyceraldehyde 3-phosphate <=> Glycerone phosphate (R01015, EC 5.3.1.1). Catalysed by triosephosphate isomerase (TIM): tpiA (Aocu_02930).
D-Fructose 1-phosphate <=> Glycerone phosphate + D-Glyceraldehyde (R02568, EC 4.1.2.13). Catalysed by fructose-bisphosphate aldolase, class II: fba.
D-Fructose => D-Fructose 1-phosphate. Protein N(pi)-phospho-L-histidine + D-Fructose <=> Protein histidine + D-Fructose 1-phosphate (R03232, EC 2.7.1.202). Catalysed by fructose PTS system EIIA component: Aocu_05540.
D-Allose => D-Allose 6-phosphate. ATP + D-Allose <=> ADP + D-Allose 6-phosphate (R03576, EC 2.7.1.55). Catalysed by allose kinase: glk (Aocu_06710).
D-Allose 6-phosphate <=> D-Allulose 6-phosphate (R09030, EC 5.3.1.6). Catalysed by ribose 5-phosphate isomerase B: rpiB (Aocu_12620).
